One subsystem of EMBL GEMs Thaumasiovibrio occultus C4II189, a genome-scale metabolic model of Thaumasiovibrio occultus C4II189: 7 reactions and 10 genes.
The model file names no subsystems; reactions are grouped by the subsystem or pathway that their identifiers have in BiGG, VMH, KEGG or MetaCyc, so a group may be only a fragment of its pathway.

1. Isocitrate lyase, EC 4.1.3.1
   Isocitrate -> Glyoxylate + Succinate  (cytosol)
   Genes: WP_086941264.1

2. Malate synthase, EC 2.3.3.9
   Acetyl-CoA + Glyoxylate + H2O -> CoA + H+ + L-Malate  (cytosol)
   Genes: WP_086941265.1

3. Malic enzyme (NAD), EC 1.1.1.39
   L-Malate + NAD+ -> CO2 + NADH + Pyruvate  (cytosol)
   Genes: WP_086937768.1 or WP_086939374.1

4. Inorganic diphosphatase, EC 3.6.1.1
   H2O + Diphosphate -> H+ + 2 Phosphate  (cytosol)
   Genes: WP_086937621.1 or WP_086937641.1 or WP_086937657.1 or WP_086940244.1

5. Inorganic triphosphatase, EC 3.6.1.25
   H2O + Inorganic triphosphate -> H+ + Phosphate + Diphosphate  (cytosol)
   Genes: WP_086937657.1 or WP_086940244.1

6. Phosphoenolpyruvate carboxylase, EC 4.1.1.31
   CO2 + H2O + Phosphoenolpyruvate -> H+ + Oxaloacetate + Phosphate  (cytosol)
   Genes: WP_086937762.1

7. Phosphoenolpyruvate carboxykinase, EC 4.1.1.49
   ATP + Oxaloacetate -> ADP + CO2 + Phosphoenolpyruvate  (cytosol)
   Genes: WP_086938377.1

Genes: WP_086941264.1, WP_086941265.1, WP_086937768.1, WP_086939374.1, WP_086937621.1, WP_086937641.1, WP_086937657.1, WP_086940244.1, WP_086937762.1, WP_086938377.1

Subsystem: Anaplerotic Reactions